L-lysine degradation via saccharopine pathway in Sarcoptes scabiei

Class: Amino-acid degradation. Proteins placed by automatic annotation (unreviewed entries).

Other members. Genes: SSS_7731 (A0A834V967), SSS_4079 (A0A834VGT2)
